Organism: Lonicera japonica
Source: MapMan bin assignment (PLAZA 5.0)

Genes assigned to this bin (6):
Lj1C851T4, Lj5A309T28, Lj7C509G7, Lj8A18T63, Lj9A586T65, Lj9C443T18

MapMan bin: Nutrient uptake > metal homeostasis > reduction-based strategy uptake > metal ion-chelate reductase (FRO)
Identifier: 25.4.1.1
Parent bin: Nutrient uptake > metal homeostasis > reduction-based strategy uptake
